Lipid IV(A) biosynthesis in Spirosoma agri

Class: Glycolipid biosynthesis. Proteins placed by automatic annotation (unreviewed entries).

Sub-pathway: lipid IV(A) from (3R)-3-hydroxytetradecanoyl-[acyl-carrier-protein] and UDP-N-acetyl-alpha-D-glucosamine
Step 2 of 6: UDP-3-O-acyl-N-acetylglucosamine deacetylase (EC 3.5.1.108); 3-hydroxyacyl-[acyl-carrier-protein] dehydratase (EC 4.2.1.59). Genes: lpxC (GK091_22405, A0A6M0IMW4)
  a UDP-3-O-[(3R)-3-hydroxyacyl]-N-acetyl-alpha-D-glucosamine + H2O = a UDP-3-O-[(3R)-3-hydroxyacyl]-alpha-D-glucosamine + acetate [RHEA:67816]
  a (3R)-hydroxyacyl-[ACP] = a (2E)-enoyl-[ACP] + H2O [RHEA:13097]
Step 6 of 6: tetraacyldisaccharide 4'-kinase (EC 2.7.1.130). Genes: lpxK (GK091_09855, A0A6M0IJS5)
  a lipid A disaccharide + ATP = a lipid IVA + ADP + H(+) [RHEA:67840]
